16S rRNA modification in Halopenitus persicus CBA1233

Genome GCF_002355635.1 (Euryarchaeota); 6 of 16 orthologous groups present.

- RsmA, 16S rRNA A1518 and A1519 N6-dimethyltransferase RsmA/KsgA/DIM1 (COG0030; EC 2.1.1.182): CPZ00_RS05845 (WP_096390045.1, 292 aa)
- RsmB, 16S rRNA C967 or C1407 C5-methylase, RsmB/RsmF family (COG0144; EC 2.1.1.176): CPZ00_RS12970 (WP_096391264.1, 334 aa)
- Nop10, rRNA maturation protein Nop10 (COG2260): CPZ00_RS06780 (WP_096391626.1, 1202 aa), CPZ00_RS10295 (WP_096390799.1, 71 aa)
- Tsr3, rRNA processing protein Tsr3, pseudoU aminocarboxypropyltransferase (COG2042; EC 2.5.1.-): CPZ00_RS05405 (WP_096389985.1, 166 aa)
- GAR1, rRNA processing protein Gar1 (COG3277): CPZ00_RS10730 (WP_096390870.1, 76 aa)
- RlmE, 16S rRNA U1369 methylase RlmE/FtsJ (COG0293): CPZ00_RS09875 (WP_096390731.1, 266 aa)
Not found in this genome: RsmC (COG2813), RsmD (COG0742), RsmE (COG1385), RsmG (COG0357), RmsH (COG0275), RsmI (COG0313), RimM (COG0806), RsuA (COG1187), IMP4 (COG2136), YbeY (COG0319)
